Pathway: Drug metabolism - other enzymes - Crassostrea virginica (eastern oyster)
KEGG pathway cvn00983
Organism: Crassostrea virginica (eastern oyster) (Eukaryotes > Animals > other Protostomes > Mollusks)
Projected from a reference pathway through KEGG orthologs, so not all of it need apply to this organism.
Class: Metabolism > Xenobiotics biodegradation and metabolism

Reactions
* Capecitabine (JAN/USP/INN) => 5'-Deoxy-5-fluorocytidine. Capecitabine + H2O <=> 5'-Deoxy-5-fluorocytidine + 1-Pentanol + CO2 (R08220, EC 3.1.1.1). Catalysed by carboxylesterase 1: 111104316, 111112312, 111112314, 111112315, 111112948, 111113400, 111115566, 111118846, 111121705; carboxylesterase 2: 111109028, 111109043, 111112310, 111115698, 111120469, 111108533, 111108571.
* 5'-Deoxy-5-fluorocytidine => Doxifluridine (JP19/INN). 5'-Deoxy-5-fluorocytidine + H2O <=> 5'-Deoxy-5-fluorouridine + Ammonia (R08221, EC 3.5.4.5). Catalysed by cytidine deaminase: 111136709, 111138152, 111138297.
* Doxifluridine (JP19/INN) => Fluorouracil (JP19/USP/INN). 5'-Deoxy-5-fluorouridine + Orthophosphate <=> 5-FU + 5-Deoxyribose-1-phosphate (R08222, EC 2.4.2.4). Catalysed by thymidine phosphorylase: 111102818, 111103795, 111103796.
* Fluorouracil (JP19/USP/INN) => 5,6-Dihydro-5-fluorouracil. 5-FU + NADPH + H+ <=> 5,6-Dihydro-5-fluorouracil + NADP+ (R08226, EC 1.3.1.2). Catalysed by dihydropyrimidine dehydrogenase (NADP+): 111119483.
* 5,6-Dihydro-5-fluorouracil => alpha-Fluoro-beta-ureidopropionic acid. 5,6-Dihydro-5-fluorouracil + H2O <=> alpha-Fluoro-beta-ureidopropionic acid (R08227, EC 3.5.2.2). Catalysed by dihydropyrimidinase: 111127104.
* alpha-Fluoro-beta-ureidopropionic acid => alpha-Fluoro-beta-alanine. alpha-Fluoro-beta-ureidopropionic acid + H2O <=> alpha-Fluoro-beta-alanine + CO2 + Ammonia (R08228, EC 3.5.1.6). Catalysed by beta-ureidopropionase: 111132068, 111136918.
* Fluorouracil (JP19/USP/INN) <=> 5-Fluorouridine. 5-FU + alpha-D-Ribose 1-phosphate <=> 5-Fluorouridine + Orthophosphate (R08229, EC 2.4.2.3). Catalysed by uridine phosphorylase: 111099975, 111122716.
* 5-Fluorouridine => 5-Fluorouridine monophosphate. 5-Fluorouridine + ATP <=> 5-Fluorouridine monophosphate + ADP (R08232, EC 2.7.1.48). Catalysed by uridine kinase: 111120502, 111123054, 111126502.
* 5-Fluorouridine monophosphate => 5-Fluorouridine diphosphate. ATP + 5-Fluorouridine monophosphate <=> ADP + 5-Fluorouridine diphosphate (R11891, EC 2.7.4.14). Catalysed by UMP-CMP kinase: 111118263.
* 5-Fluorouridine diphosphate => 5-Fluorodeoxyuridine diphosphate. 5-Fluorodeoxyuridine diphosphate + Thioredoxin disulfide + H2O <=> 5-Fluorouridine diphosphate + Thioredoxin (R11893, EC 1.17.4.1). Catalysed by ribonucleoside-diphosphate reductase subunit M1: 111124500, 111127434; ribonucleoside-diphosphate reductase subunit M2: 111118358, 111122251.
* 5-Fluorodeoxyuridine diphosphate => 5-Fluorodeoxyuridine triphosphate. ATP + 5-Fluorodeoxyuridine diphosphate <=> ADP + 5-Fluorodeoxyuridine triphosphate (R11895, EC 2.7.4.6). Catalysed by nucleoside-diphosphate kinase: 111126109, 111129228, 111136057.
* 5-Fluorodeoxyuridine triphosphate => 5-Fluorodeoxyuridine monophosphate. 5-Fluorodeoxyuridine triphosphate + H2O <=> 5-Fluorodeoxyuridine monophosphate + Diphosphate (R11896, EC 3.6.1.23). Catalysed by dUTP diphosphatase: 111105981, 111105982, 111108617, 111109808.
* 5-Fluorodeoxyuridine monophosphate => 5-Fluorodeoxyuridine diphosphate. ATP + 5-Fluorodeoxyuridine monophosphate <=> ADP + 5-Fluorodeoxyuridine diphosphate (R11892, EC 2.7.4.14). Catalysed by UMP-CMP kinase: 111118263.
* 5-Fluorouridine diphosphate => 5-Fluorouridine triphosphate. ATP + 5-Fluorouridine diphosphate <=> ADP + 5-Fluorouridine triphosphate (R11894, EC 2.7.4.6). Catalysed by nucleoside-diphosphate kinase: 111126109, 111129228, 111136057.
* Fluorouracil (JP19/USP/INN) <=> Floxuridine (USP/INN). 5-FU + 2-Deoxy-D-ribose 1-phosphate <=> 5-Fluorodeoxyuridine + Orthophosphate (R08230, EC 2.4.2.4). Catalysed by thymidine phosphorylase: 111102818, 111103795, 111103796.
* Floxuridine (USP/INN) => 5-Fluorodeoxyuridine monophosphate. 5-Fluorodeoxyuridine + ATP <=> 5-Fluorodeoxyuridine monophosphate + ADP (R08233, EC 2.7.1.21). Catalysed by thymidine kinase: 111106556, 111106705, 111106799, 111106974, 111118028, 111121137, 111127815, 111130674.
* Fluorouracil (JP19/USP/INN) => 5-Fluorouridine monophosphate. 5-FU + 5-Phospho-alpha-D-ribose 1-diphosphate <=> 5-Fluorouridine monophosphate + Diphosphate (R08231, EC 2.4.2.10). Catalysed by uridine monophosphate synthetase: 111132766.
* Mercaptopurine (INN) => 6-Thiourate. 6-Mercaptopurine + 2 H2O + 2 Oxygen <=> 6-Thiourate + 2 Hydrogen peroxide (R08235, EC 1.17.3.2). Catalysed by xanthine dehydrogenase/oxidase: 111105600, 111107393, 111108476, 111129061, 111131269, 111136587.
* Mercaptopurine (INN) => 6-Methylmercaptopurine. 6-Mercaptopurine + S-Adenosyl-L-methionine <=> 6-Methylmercaptopurine + S-Adenosyl-L-homocysteine (R08236, EC 2.1.1.67). Catalysed by thiopurine S-methyltransferase: 111119129, 111119130, 111119306, 111119308, 111119309, 111122055, 111132977, 111132978.
* 6-Methylmercaptopurine => 6-Methylthiopurine 5'-monophosphate ribonucleotide. 6-Methylmercaptopurine + 5-Phospho-alpha-D-ribose 1-diphosphate <=> 6-Methylthiopurine 5'-monophosphate ribonucleotide + Diphosphate (R08238, EC 2.4.2.8). Catalysed by hypoxanthine phosphoribosyltransferase: 111111216.
* Mercaptopurine (INN) => 6-Thioinosine-5'-monophosphate. 6-Mercaptopurine + 5-Phospho-alpha-D-ribose 1-diphosphate <=> 6-Thioinosine-5'-monophosphate + Diphosphate (R08237, EC 2.4.2.8). Catalysed by hypoxanthine phosphoribosyltransferase: 111111216.
* 6-Thioinosine-5'-monophosphate => 6-Methylthiopurine 5'-monophosphate ribonucleotide. 6-Thioinosine-5'-monophosphate + S-Adenosyl-L-methionine <=> 6-Methylthiopurine 5'-monophosphate ribonucleotide + S-Adenosyl-L-homocysteine (R08239, EC 2.1.1.67). Catalysed by thiopurine S-methyltransferase: 111119129, 111119130, 111119306, 111119308, 111119309, 111122055, 111132977, 111132978.
* 6-Thioinosine-5'-monophosphate => 6-Thioxanthine 5'-monophosphate. 6-Thioinosine-5'-monophosphate + NAD+ + H2O <=> 6-Thioxanthine 5'-monophosphate + NADH + H+ (R08240, EC 1.1.1.205). Catalysed by IMP dehydrogenase: 111106862, 111107099.
* 6-Thioxanthine 5'-monophosphate => 6-Thioguanosine monophosphate. 6-Thioxanthine 5'-monophosphate + ATP + L-Glutamine + H2O <=> 6-Thioguanosine monophosphate + AMP + Diphosphate + L-Glutamate (R08244, EC 6.3.5.2). Catalysed by GMP synthase (glutamine-hydrolysing): 111134455.
* 6-Thioguanosine monophosphate => 6-Methylthioguanosine monophosphate. 6-Thioguanosine monophosphate + S-Adenosyl-L-methionine <=> 6-Methylthioguanosine monophosphate + S-Adenosyl-L-homocysteine (R08246, EC 2.1.1.67). Catalysed by thiopurine S-methyltransferase: 111119129, 111119130, 111119306, 111119308, 111119309, 111122055, 111132977, 111132978.
* 6-Mercaptopurine ribonucleoside triphosphate => 6-Thioinosine-5'-monophosphate. 6-Mercaptopurine ribonucleoside triphosphate + H2O <=> 6-Thioinosine-5'-monophosphate + Diphosphate (R08243, EC 3.6.1.66). Catalysed by XTP/dITP diphosphohydrolase: 111118672, 111118714.
* Tioguanine (INN) => 6-Thioguanosine monophosphate. Thioguanine + 5-Phospho-alpha-D-ribose 1-diphosphate <=> 6-Thioguanosine monophosphate + Diphosphate (R08245, EC 2.4.2.8). Catalysed by hypoxanthine phosphoribosyltransferase: 111111216.
* N-Acetylisoniazid => Isonicotinic acid + Acetylhydrazine. N-Acetylisoniazid + H2O <=> Acetylhydrazine + Isonicotinic acid (R08249, EC 3.1.1.1). Catalysed by carboxylesterase 1: 111104316, 111112312, 111112314, 111112315, 111112948, 111113400, 111115566, 111118846, 111121705.
* Hepatotoxins => R-S-Glutathione. Hepatotoxins + Glutathione <=> R-S-Glutathione (R11905, EC 2.5.1.18). Catalysed by glutathione S-transferase: 111102975, 111104070, 111104644, 111106298, 111110445, 111110471, 111110789, 111115554, 111116885, 111121161, 111121254, 111121438, 111126505, 111126974, 111132346, 111133503, 111133846, 111134208, 111135121, 111136310, 111136475, 111136792, 111136840, 111138098, 111138120, 111138414; glutathione S-transferase P: 111103987, 111104156, 111105347, 111105513.
* Isoniazid (JP19/USP/INN) => Hydrazine + Isonicotinic acid. Isoniazid + H2O <=> Isonicotinic acid + Hydrazine (R08251, EC 3.1.1.1). Catalysed by carboxylesterase 1: 111104316, 111112312, 111112314, 111112315, 111112948, 111113400, 111115566, 111118846, 111121705.
* Irinotecan (INN) => SN-38. Irinotecan + H2O <=> SN-38 + 1,4'-Bipiperidine-1'-carboxylic acid (R08255, EC 3.1.1.1). Catalysed by carboxylesterase 1: 111104316, 111112312, 111112314, 111112315, 111112948, 111113400, 111115566, 111118846, 111121705; carboxylesterase 2: 111109028, 111109043, 111112310, 111115698, 111120469, 111108533, 111108571.
* SN38 glucuronide => SN-38. SN38 glucuronide + H2O <=> SN-38 + D-Glucuronate (R08260, EC 3.2.1.31). Catalysed by beta-glucuronidase: 111135080.
* NPC => SN-38. NPC + H2O <=> SN-38 + 4-Amino-1-piperidinecarboxylic acid (R08258, EC 3.1.1.1). Catalysed by carboxylesterase 1: 111104316, 111112312, 111112314, 111112315, 111112948, 111113400, 111115566, 111118846, 111121705; carboxylesterase 2: 111109028, 111109043, 111112310, 111115698, 111120469, 111108533, 111108571.
* Isoniazid (JP19/USP/INN) => Isonicotinoyl radical. Isoniazid + Hydrogen peroxide <=> Isonicotinoyl radical + Diimine + 2 H2O (R11906, EC 1.11.2.2). Catalysed by myeloperoxidase: 111099498, 111099865, 111099927, 111101154, 111101742, 111102226, 111114088, 111123883.

Compounds on the reference map, across all species
NAD+; NADP+; R-S-Glutathione; 6-Mercaptopurine; 5-Fluorodeoxyuridine monophosphate; 6-Thioinosine-5'-monophosphate; Hydrazine; Fluoroacetate; Azathioprine; Isoniazid; Isonicotinic acid; Acetylhydrazine; N-Acetylisoniazid; Thioguanine; 5-FU; SN-38; SN38 glucuronide; 5-Fluorodeoxyuridine; Capecitabine; Tegafur; 5'-Deoxy-5-fluorouridine; Carmofur; APC; NPC; 6-Thiourate; 6-Methylmercaptopurine; 6-Methylthiopurine 5'-monophosphate ribonucleotide; 6-Mercaptopurine ribonucleoside 5'-diphosphate; 6-Mercaptopurine ribonucleoside triphosphate; 6-Thioxanthine 5'-monophosphate; 6-Thioguanosine monophosphate; 6-Methylthioguanosine monophosphate; 1-Methyl-4-nitroimidazole; N,N'-Diacetylhydrazine; Isonicotinylglycine; Isoniazid pyruvate; Isoniazid alpha-ketoglutaric acid; 5,6-Dihydro-5-fluorouracil; alpha-Fluoro-beta-ureidopropionic acid; alpha-Fluoro-beta-alanine; 5-Fluorouridine; 5-Fluorouridine monophosphate; 5'-Deoxy-5-fluorocytidine; Irinotecan; 5-Fluorouridine diphosphate; 5-Fluorouridine triphosphate; 5-Fluorodeoxyuridine diphosphate; 5-Fluorodeoxyuridine triphosphate; Isonicotinoyl radical; Hepatotoxins; Isonicotinoyl-NAD adduct; Isonicotinoyl-NADP adduct
